UMP biosynthesis via de novo pathway in Prevotella brunnea

Class: Pyrimidine metabolism. Proteins placed by automatic annotation (unreviewed entries).

Sub-pathway: (S)-dihydroorotate from bicarbonate
Step 1 of 3: carbamoyl-phosphate synthase (glutamine-hydrolyzing) (EC 6.3.5.5); glutaminase (EC 3.5.1.2). Genes: carA (ETF27_00395, A0A5C8GMH6)
  hydrogencarbonate + L-glutamine + 2 ATP + H2O = carbamoyl phosphate + L-glutamate + 2 ADP + phosphate + 2 H(+) [RHEA:18633]
  L-glutamine + H2O = L-glutamate + NH4(+) [RHEA:15889]
Step 2 of 3: aspartate carbamoyltransferase (EC 2.1.3.2). Genes: pyrB (ETF27_09920, A0A5C8GB89)
  carbamoyl phosphate + L-aspartate = N-carbamoyl-L-aspartate + phosphate + H(+) [RHEA:20013]

Sub-pathway: UMP from orotate
Step 1 of 2: orotate phosphoribosyltransferase (EC 2.4.2.10). Genes: pyrE (ETF27_07480, A0A5C8GGM0)
  orotidine 5'-phosphate + diphosphate = orotate + 5-phospho-alpha-D-ribose 1-diphosphate [RHEA:10380]
Step 2 of 2: orotidine-5'-phosphate decarboxylase (EC 4.1.1.23). Genes: pyrF (ETF27_07340, A0A5C8GI11)
  orotidine 5'-phosphate + H(+) = UMP + CO2 [RHEA:11596]

Not placed at a step:
Member. Genes: pyrD (ETF27_00230, A0A5C8GND6)
  (S)-dihydroorotate + A = orotate + AH2 [RHEA:18073]
